Organism: Eucalyptus grandis
Source: EgrandisCyc enzyme list, placed on PMN pathways by enzyme name (computationally predicted pathway/genome database)

Steps:
1. a jasmonate + L-leucine + ATP => a jasmonoyl-L-leucine + AMP + diphosphate (EC 6.3)
   enzyme: jasmonoyl-leucine synthetase, encoded by Eucgr.A01790, Eucgr.D02349, Eucgr.E00072
2. a jasmonate + L-valine + ATP => a jasmonoyl-L-valine + AMP + diphosphate (EC 6.3)
   enzyme: jasmonoyl-valine synthetase, encoded by Eucgr.A01790, Eucgr.D02349, Eucgr.E00072
3. a jasmonate + L-isoleucine + ATP => a jasmonoyl-L-isoleucine + AMP + diphosphate (EC 6.3)
   enzyme: jasmonyl-isoleucine synthetase, encoded by Eucgr.A01790, Eucgr.D02349, Eucgr.E00072
   follows step 1
4. a jasmonate + L-glutamine + ATP => a jasmonoyl-glutamine + AMP + diphosphate (EC 6.3)
   no enzyme is linked to this step in the database
   follows step 1, 2

Genes (3): Eucgr.A01790, Eucgr.D02349, Eucgr.E00072

Pathway name: jasmonoyl-amino acid conjugates biosynthesis II

Identifier: PWY-6233
Synonyms: jasmonate-amino acid conjugates biosynthesis; JA-amino acid conjugates biosynthesis; jasmonic acid-amino acid conjugates biosynthesis; jasmonoyl-amino acid biosynthesis; jasmonyl-amino acid conjugates biosynthesis
Pathway class: Jasmonate Biosynthesis
Linked pathways: a jasmonate -> jasmonic acid biosynthesis; (-)-jasmonate -> jasmonic acid biosynthesis
Evidence in the reference record: computational

Summary (from the reference record of this pathway):
Jasmonates an important class of compounds related to jasmonic acid, are found throughout the plant kingdom as well as in fungi [PMID 17513307]. These compounds may participate in a number of biological processes including resistance to herbivores and some pathogens, protection against ozone, senescence, and reproductive development (reviewed in [PMID 19025383, 17513307]). Many different jasmonate precursors and jasmonate derivatives have biological activity, including jasmonyl (JA)-amino acid conjugates. Different species may have a different array of JA-amino acid conjugates, and the biological activity of each compound may differ between species. For example, jasmonyl-isoleucine (JA-Ile) has been shown to have biological activity in a number of different plants, including Arabidopsis thaliana [PMID 15258265, 18247047], Nicotiana attenuata[PMID 17273867, 17085687], Achyranthes bidentata [PMID 18812165], barley [PMID 9315685], tomato [PMID 18458331], rice [PMID 9013895] and others. In Arabidopsis thaliana, JA-Ile promotes the interaction between COI1 (an F-box) protein and the JAZ1 repressor protein. In this manner, JA-Ile is believed to help destabilize the JAZ1 repressor and thereby promote JA-responsive transcription [PMID 17637677]. COI1 and JAZ homologs have been found in other plants, such as tomato, where they also bind in a JA-Ile-dependent manner, [PMID 18458331], indicating that JA-Ile might have a similar function in other plant species. Additional studies in Arabidopsis thaliana suggest that the specific isomeric forms of the same jasmonate can have very different biological effects [PMID 19349968]. Interestingly, in Polygonum longisetum, a weed commonly found in Japan, a treatment of 100 uM JA-Ile fails to stimulate the normal JA-responsive emissions of volatile sesquiterpenes indicating that even JA-Ile may not be similarly effective in all plants. Other differences in biological activity have been observed across species for many other conjugates including JA-ACC, JA-leucine, and JA-valine. In N.attenuata, jasmonate signaling is an important part of the response to herbivory [PMID 17513307]. The level of JA as well as JA-Ile, JA-Leu, JA-Val, and JA-Gln all rise in response to wounding and treatment with oral secretions from the herbivorous tobacco hornworm. On the other hand, JA-Trp, JA-Met, and JA-ACC have not been detected in this species [PMID 17513307]. JA-Ile is involved in herbivore resistance [PMID 17085687], but JA-Val and JA-Leu do not appear to stimulate herbivore defense responses [PMID 18065562]. It is unclear whether these are storage forms of JA or catabolic intermediates. Another important phytohormone, indole-3-acetic acid (IAA), can be conjugated with several amino acids, as shown in the indole-3-acetate inactivation VIII pathway for Arabidopsis thaliana. Some of these compounds, such as IAA-aspartate are targeted for further breakdown ([PMID 9733548], (see indole-3-acetate inactivation IV), while others, such as, IAA-alanine may serve as storage forms. A family of amido hydrolases can release free, active IAA from some of these "storage" IAA conjugates [PMID 7792259, 10072397]. But, to date, no JA-amido hydrolases (that can release free JA from the amino acid conjugates) have been identified in plants. However, this enzymatic activity has been detected in the fungus, Botryodiplodia theobromae [PMID 9141491]. Further work will be required to determine the metabolic and functional fate of the "inactive" JA-amino acid conjugates identified in N. attenuata. Reduced levels of JAR4 and JAR6 transcripts lead to lower levels of JA-Ile, JA-Leu, and JA-Val, suggesting that the in vivo synthesis of these compounds requires these enzymes. JA-Gln levels are not affected in these mutants, indicating that at least one other enzyme capable of generating jasmonyl-amino acid conjugates exists in this species [PMID 17273867, 17085687].
